Organism: Tolypocladium paradoxum. Proteins placed by automatic annotation (unreviewed entries).

Sub-pathway: L-ornithine and urea from L-arginine
Step 1 of 1: arginase (EC 3.5.3.1). Genes: TPAR_00089 (A0A2S4LBA7)
  L-arginine + H2O = urea + L-ornithine [RHEA:20569]

Pathway: urea cycle (nitrogen metabolism) in Tolypocladium paradoxum.
